Pathway: Valine, leucine and isoleucine degradation - Brachyspira pilosicoli WesB
KEGG pathway bpw00280
Organism: Brachyspira pilosicoli WesB (Prokaryotes > Bacteria > Spirochaetota > Brachyspira)
Projected from a reference pathway through KEGG orthologs, so not all of it need apply to this organism.
Class: Metabolism > Amino acid metabolism

Reactions:
L-Leucine <=> 4-Methyl-2-oxopentanoate. L-Leucine + H2O + NAD+ <=> 4-Methyl-2-oxopentanoate + Ammonia + NADH + H+ (R01088, EC 1.4.1.9). Catalysed by leucine dehydrogenase: WESB_0502.
(S)-2-Methylbutanoyl-CoA => 2-Methylbut-2-enoyl-CoA. (S)-2-Methylbutanoyl-CoA + Acceptor <=> 2-Methylbut-2-enoyl-CoA + Reduced acceptor (R03172, EC 1.3.8.1). Catalysed by butyryl-CoA dehydrogenase: WESB_2382.
Acetyl-CoA <=> Acetoacetyl-CoA. 2 Acetyl-CoA <=> CoA + Acetoacetyl-CoA (R00238, EC 2.3.1.9). Catalysed by acetyl-CoA C-acetyltransferase: WESB_2023, WESB_0374.
2-Methylpropanoyl-CoA => 2-Methylprop-2-enoyl-CoA. 2-Methylpropanoyl-CoA + Acceptor <=> 2-Methylprop-2-enoyl-CoA + Reduced acceptor (R02661, EC 1.3.8.1). Catalysed by butyryl-CoA dehydrogenase: WESB_2382.
(S)-Methylmalonate semialdehyde => Methylmalonate. (S)-Methylmalonate semialdehyde + NAD+ + H2O <=> Methylmalonate + NADH + H+ (R03869, EC 1.2.1.3). Catalysed by aldehyde dehydrogenase (NAD+): ywdH (WESB_1248).
L-Valine <=> 3-Methyl-2-oxobutanoic acid. L-Valine + H2O + NAD+ <=> 3-Methyl-2-oxobutanoic acid + Ammonia + NADH + H+ (R01434, EC 1.4.1.9). Catalysed by leucine dehydrogenase: WESB_0502.
